L-lysine degradation via saccharopine pathway in Bifiguratus adelaidae

Class: Amino-acid degradation. Proteins placed by automatic annotation (unreviewed entries).

Other members. Genes: CIA1 (BZG36_04160, A0A261XWM0), BZG36_01281 (A0A261Y551)
